# PI3K-Akt signaling pathway - Miniopterus natalensis (Natal long-fingered bat)
KEGG pathway mna04151
Organism: Miniopterus natalensis (Natal long-fingered bat) (Eukaryotes > Animals > Mammals > Chiroptera)
Projected from a reference pathway through KEGG orthologs, so not all of it need apply to this organism.
Class: Environmental Information Processing > Signal transduction

[Interactions and regulation (reference wiring, genes placed by orthology)]
STK11 activates PRKAA2/PRKAA1.
PRKAA2/PRKAA1 activates the complex of TSC2 + TSC1.
The complex of TSC2 + TSC1 inhibits RHEB.
RHEB activates the complex of RPTOR + MTOR + MLST8.
The complex of RPTOR + MTOR + MLST8 inhibits EIF4EBP1 by phosphorylation.
EIF4EBP1 inhibits EIF4E1B/EIF4E2/EIF4E.
AMP activates PRKAA2/PRKAA1.
DDIT4 indirectly activates the complex of TSC2 + TSC1.
MTOR activates RPS6KB1/RPS6KB2 by phosphorylation.
RPS6KB1/RPS6KB2 activates EIF4B and RPS6 by phosphorylation.
EGF group (EGF, EREG, AREG, FGF1, FGF2, FGF10, FGF16, FGF20, FGF7, FGF9, FGF5, FGF22, FGF6, FGF18, FGF3, FGF8, FGF17, FGF19, FGF21, FGF23, NGF, BDNF, NTF3, NTF4, IGF1, IGF2, PDGFA, PDGFB, PDGFC, PDGFD, CSF1, KITLG, FLT3LG, VEGFA, VEGFB, PGF, VEGFD, VEGFC, HGF, ANGPT1, ANGPT2, ANGPT4, EFNA2, EFNA3, EFNA1, EFNA4, EFNA5, GDNF, NRTN, PSPN) activates EGFR group (EGFR, ERBB2, ERBB3, ERBB4, FGFR1, FGFR2, FGFR3, FGFR4, NGFR, NTRK1, NTRK2, INSR, IGF1R, PDGFRA, PDGFRB, CSF1R, KIT, FLT3, FLT1, FLT4, KDR, MET, TEK, EPHA2, RET).
EGFR group activates GRB2 and IRS1.
GRB2 activates SOS2/SOS1.
SOS2/SOS1 activates HRAS/KRAS/NRAS.
HRAS/KRAS/NRAS activates RAF1 and PIK3CB group (PIK3CB, PIK3CD, PIK3CA, PIK3R3, PIK3R1, PIK3R2).
RAF1 activates MAP2K1/MAP2K2 by phosphorylation.
MAP2K1/MAP2K2 activates MAPK1/MAPK3 by phosphorylation.
PIK3CB group activates Phosphatidylinositol-3,4,5-trisphosphate.
Phosphatidylinositol-3,4,5-trisphosphate activates PDPK1 and AKT3/AKT2/AKT1.
PDPK1 activates RPS6KB1/RPS6KB2, PRKCA, PKN1/PKN2/PKN3, SGK1/SGK3 and AKT3/AKT2/AKT1 by phosphorylation.
AKT3/AKT2/AKT1 activates NOS3, CREB1 group (CREB1, ATF2, ATF4, CREB3L3, CREB3L1, CREB3L4, CREB3L2, CREB3, CREB5, ATF6B), IKBKG/CHUK/IKBKB and MDM2 by phosphorylation.
AKT3/AKT2/AKT1 inhibits RAF1, GSK3B, CDKN1A, CDKN1B, FOXO3, BAD, CASP9, the complex of TSC2 + TSC1 and NR4A1 by phosphorylation.
AKT3/AKT2/AKT1 is linked to BRCA1 (relation type not given).
GSK3B inhibits GYS2/GYS1, MYC and CCND1 by phosphorylation.
CDKN1B inhibits the complex of CDK2/CDK4/CDK6 + CCND1 group (CCND1, CCND2, CCND3, CCNE2, CCNE1).
CDKN1A inhibits the complex of CDK2/CDK4/CDK6 + CCND1 group.
BAD inhibits BCL2L1 and BCL2.
FOXO3 induces expression of CDKN1B, RBL2, PCK1/PCK2, G6PC2/G6PC3, FASLG and BCL2L11.
NR4A1 inhibits RXRA and BCL2.
IKBKG/CHUK/IKBKB indirectly activates NFKB1/RELA.
NFKB1/RELA induces expression of BCL2L1 and MYB.
CREB1 group induces expression of BCL2 and MCL1.
MDM2 inhibits TP53/107538830 [TP53].
IRS1 activates PIK3CB group.
TLR2/TLR4 activates RAC1.
RAC1 activates PIK3CB group.
PPP2CA group (PPP2CA, PPP2CB, PPP2R1B, PPP2R1A, PPP2R2C, PPP2R2B, PPP2R2A, PPP2R2D, PPP2R3C, PPP2R3B, PPP2R3A, PPP2R5B, PPP2R5C, PPP2R5D, PPP2R5A, PPP2R5E) inhibits AKT3/AKT2/AKT1 by dephosphorylation.
PRL group (PRL, OSM, IL2, IL6, IL4, IL7, IFNB1, EPO, CSF3, 107531064 [GH]) activates the complex of GHR group (GHR, PRLR, OSMR, IL2RA, IL2RB, IL2RG, IL3RA, IL6R, IL4R, IL7R, IFNAR1, EPOR, CSF3R, 107539670 [IL4R]) + JAK1/JAK2/JAK3.
The complex of CD19 + PIK3AP1 activates PIK3CB group.
SYK activates CD19 by phosphorylation.
JAK1/JAK2/JAK3 activates PIK3CB group.
THEM4 inhibits AKT3/AKT2/AKT1.
VWF group (VWF, THBS1, THBS4, COMP, THBS2, THBS3, LAMC1, LAMB1, LAMA2, LAMA1, FN1, COL1A1, COL1A2, COL2A1, COL4A3, COL4A4, COL4A5, COL4A6, COL4A1, COL4A2, COL6A3, COL6A2, COL6A1, COL6A5, COL6A6, COL9A1, COL9A3, COL9A2, LAMA5, LAMA3, LAMA4, LAMB2, LAMB3, LAMB4, LAMC2, LAMC3, CHAD, RELN, SPP1, VTN, TNC, TNXB, TNN, TNR, IBSP, 107546063 [COL6A], 107535922 [LAMA3_5], 107529447 [LAMB2]) activates the complex of ITGA2B group (ITGA2B, ITGA1, ITGA2, ITGA3, ITGA4, ITGA5, ITGA6, ITGAV, ITGA7, ITGA8, ITGA10, ITGA11) + ITGB1 group (ITGB1, ITGB3, ITGB4, ITGB5, ITGB6, ITGB7, ITGB8) + PTK2.
PTK2 activates PIK3CB group.
MAGI1/MAGI2 activates PTEN.
PTEN inhibits Phosphatidylinositol-3,4,5-trisphosphate by dephosphorylation.
The complex of HSP90AA1/HSP90AB1/HSP90B1 + CDC37 activates AKT3/AKT2/AKT1.
CRTC2 activates AKT3/AKT2/AKT1 by phosphorylation.
PHLPP2/PHLPP1 inhibits AKT3/AKT2/AKT1 by dephosphorylation.
TCL1A/MTCP1 activates AKT3/AKT2/AKT1.
YWHAZ group (YWHAZ, YWHAQ, YWHAB, YWHAE, YWHAH, YWHAG) inhibits FOXO3 and BAD.
The complex of GNB1 group (GNB1, GNB2, GNB3, GNB4, GNB5, GNG2, GNG3, GNG4, GNG5, GNG7, GNG8, GNG10, GNG11, GNG12, GNG14, GNG13, GNGT1, GNGT2, 107541861 [GNG10]) + F2R group (F2R, CHRM1, CHRM2, LPAR1, LPAR2, LPAR3, LPAR4, LPAR5, LPAR6) activates PIK3CG/PIK3R6/PIK3R5.
PIK3CG/PIK3R6/PIK3R5 activates Phosphatidylinositol-3,4,5-trisphosphate.

[Genes]
GYS2 (107525344): glycogen [starch] synthase, liver [K00693; EC 2.4.1.11]
GYS1 (107531899): glycogen [starch] synthase, muscle isoform X1 [K00693; EC 2.4.1.11]
PIK3CB (107532628): phosphatidylinositol 4,5-bisphosphate 3-kinase catalytic subunit beta isoform isoform X1 [K00922; EC 2.7.1.153]
PIK3CD (107538463): phosphatidylinositol 4,5-bisphosphate 3-kinase catalytic subunit delta isoform [K00922; EC 2.7.1.153]
PIK3CA (107541106): phosphatidylinositol 4,5-bisphosphate 3-kinase catalytic subunit alpha isoform [K00922; EC 2.7.1.153]
G6PC2 (107523967): glucose-6-phosphatase 2 isoform X1 [K01084; EC 3.1.3.9]
G6PC3 (107528898): glucose-6-phosphatase 3 [K01084; EC 3.1.3.9]
PTEN (107543303): phosphatidylinositol 3,4,5-trisphosphate 3-phosphatase and dual-specificity protein phosphatase PTEN isoform X1 [K01110; EC 3.1.3.16, 3.1.3.48, 3.1.3.67]
PCK1 (107529837): phosphoenolpyruvate carboxykinase, cytosolic [GTP] [K01596; EC 4.1.1.32]
PCK2 (107531716): phosphoenolpyruvate carboxykinase [GTP], mitochondrial isoform X1 [K01596; EC 4.1.1.32]
CDK4 (107546223): cyclin-dependent kinase 4 [K02089; EC 2.7.11.22]
CDK6 (107541691): cyclin-dependent kinase 6 [K02091; EC 2.7.11.22]
BAD (107539805): bcl2-associated agonist of cell death [K02158]
BCL2 (107545431): apoptosis regulator Bcl-2 [K02161]
CDK2 (107538223): cyclin-dependent kinase 2 isoform X1 [K02206; EC 2.7.11.22]
MCL1 (107539147): induced myeloid leukemia cell differentiation protein Mcl-1 [K02539]
NFKB1 (107545508): nuclear factor NF-kappa-B p105 subunit isoform X1 [K02580]
NGF (107545260): beta-nerve growth factor [K02582]
NGFR (107539187): tumor necrosis factor receptor superfamily member 16 [K02583]
PIK3R3 (107526728): phosphatidylinositol 3-kinase regulatory subunit gamma [K02649]
PIK3R1 (107529317): phosphatidylinositol 3-kinase regulatory subunit alpha isoform X1 [K02649]
PIK3R2 (107535325): phosphatidylinositol 3-kinase regulatory subunit beta [K02649]
PRKCA (107538300): protein kinase C alpha type [K02677; EC 2.7.11.13]
HRAS (107542351): GTPase HRas isoform X1 [K02833]
RPS6 (107531442): small subunit ribosomal protein S6e [K02991]
GSK3B (107527219): glycogen synthase kinase-3 beta isoform X1 [K03083; EC 2.7.11.26]
SOS2 (107525851): son of sevenless homolog 2 [K03099]
SOS1 (107541780): son of sevenless homolog 1 isoform X1 [K03099]
NTRK1 (107543738): high affinity nerve growth factor receptor [K03176; EC 2.7.10.1]
EIF4B (107528292): translation initiation factor 4B [K03258]
EIF4E1B (107525035): translation initiation factor 4E [K03259]
EIF4E2 (107530753): translation initiation factor 4E [K03259]
EIF4E (107535672): translation initiation factor 4E [K03259]
PPP2R1B (107531299): serine/threonine-protein phosphatase 2A 65 kDa regulatory subunit A beta isoform [K03456]
PPP2R1A (107540441): serine/threonine-protein phosphatase 2A 65 kDa regulatory subunit A alpha isoform [K03456]
VWF (107544091): von Willebrand factor [K03900]
F2R (107531201): proteinase-activated receptor 1 [K03914]
HSP90AA1 (107536502): heat shock protein HSP 90-alpha [K04079]
HSP90AB1 (107536915): heat shock protein HSP 90-beta [K04079]
CHRM1 (107539778): muscarinic acetylcholine receptor M1 [K04129]
CHRM2 (107544520): muscarinic acetylcholine receptor M2 [K04130]
LPAR6 (107531401): lysophosphatidic acid receptor 6 [K04273]
LPAR4 (107537244): lysophosphatidic acid receptor 4 [K04275]
LPAR1 (107537650): lysophosphatidic acid receptor 1 [K04289]
LPAR2 (107535357): lysophosphatidic acid receptor 2 [K04291]
LPAR3 (107543205): lysophosphatidic acid receptor 3 [K04294]
GNG12 (107533406): guanine nucleotide-binding protein G(I)/G(S)/G(O) subunit gamma-12 [K04347]
GNG14 (107541527): guanine nucleotide-binding protein G(I)/G(S)/G(O) subunit gamma-7-like [K04347]
PPP2R2C (107524098): protein phosphatase 2, regulatory subunit B, gamma [K04354]
PPP2R2B (107529477): serine/threonine-protein phosphatase 2A 55 kDa regulatory subunit B beta isoform isoform X1 [K04354]
PPP2R2A (107529884): serine/threonine-protein phosphatase 2A 55 kDa regulatory subunit B alpha isoform isoform X1 [K04354]
PPP2R2D (107530370): serine/threonine-protein phosphatase 2A 55 kDa regulatory subunit B delta isoform isoform X1 [K04354]
BDNF (107531942): brain-derived neurotrophic factor isoform X1 [K04355]
NTF3 (107544068): neurotrophin-3 isoform X1 [K04356]
EGF (107534373): pro-epidermal growth factor [K04357]
FGF10 (107526261): fibroblast growth factor 10 [K04358]
FGF16 (107532758): fibroblast growth factor 16 [K04358]
FGF20 (107534042): fibroblast growth factor 20 [K04358]
FGF7 (107534875): fibroblast growth factor 7 [K04358]
FGF9 (107536980): fibroblast growth factor 9 [K04358]
FGF5 (107537102): fibroblast growth factor 5 [K04358]
FGF22 (107538572): fibroblast growth factor 22 [K04358]
FGF6 (107538886): fibroblast growth factor 6 [K04358]
FGF18 (107540349): fibroblast growth factor 18 [K04358]
FGF3 (107542168): fibroblast growth factor 3-like [K04358]
FGF8 (107542543): fibroblast growth factor 8 [K04358]
FGF17 (107543550): fibroblast growth factor 17 [K04358]
PDGFA (107543141): platelet-derived growth factor subunit A [K04359]
NTRK2 (107545009): BDNF/NT-3 growth factors receptor [K04360; EC 2.7.10.1]
EGFR (107525996): epidermal growth factor receptor isoform X1 [K04361; EC 2.7.10.1]
FGFR1 (107535065): fibroblast growth factor receptor 1 isoform X1 [K04362; EC 2.7.10.1]
PDGFRA (107532710): platelet-derived growth factor receptor alpha isoform X1 [K04363; EC 2.7.10.1]
GRB2 (107536618): growth factor receptor-bound protein 2 isoform X1 [K04364]
RAF1 (107534729): RAF proto-oncogene serine/threonine-protein kinase [K04366; EC 2.7.11.1]
MAP2K1 (107533801): dual specificity mitogen-activated protein kinase kinase 1 [K04368; EC 2.7.12.2]
MAP2K2 (107525695): dual specificity mitogen-activated protein kinase kinase 2 [K04369; EC 2.7.12.2]
MAPK1 (107530451): mitogen-activated protein kinase 1 [K04371; EC 2.7.11.24]
MAPK3 (107541504): LOW QUALITY PROTEIN: mitogen-activated protein kinase 3 [K04371; EC 2.7.11.24]
ATF4 (107531265): cyclic AMP-dependent transcription factor ATF-4 [K04374]
MYC (107539494): myc proto-oncogene protein [K04377]
PPP2CA (107525394): serine/threonine-protein phosphatase 2A catalytic subunit alpha isoform [K04382; EC 3.1.3.16]
PPP2CB (107534103): serine/threonine-protein phosphatase 2A catalytic subunit beta isoform [K04382; EC 3.1.3.16]
FASLG (107543787): tumor necrosis factor ligand superfamily member 6 [K04389]
RAC1 (107537599): LOW QUALITY PROTEIN: ras-related C3 botulinum toxin substrate 1 [K04392]
CASP9 (107531542): caspase-9 [K04399; EC 3.4.22.62]
JAK2 (107538122): tyrosine-protein kinase JAK2 [K04447; EC 2.7.10.2]
ATF2 (107532468): cyclic AMP-dependent transcription factor ATF-2 isoform X1 [K04450]
107538830: LOW QUALITY PROTEIN: cellular tumor antigen p53-like [K04451]
TP53 (107544572): cellular tumor antigen p53 [K04451]
AKT3 (107528331): RAC-gamma serine/threonine-protein kinase isoform X1 [K04456; EC 2.7.11.1]
AKT2 (107534199): RAC-beta serine/threonine-protein kinase isoform X1 [K04456; EC 2.7.11.1]
AKT1 (107542383): RAC-alpha serine/threonine-protein kinase [K04456; EC 2.7.11.1]
NR4A1 (107528285): nuclear receptor subfamily 4 group A member 1 [K04465]
CHUK (107542599): inhibitor of nuclear factor kappa-B kinase subunit alpha isoform X1 [K04467; EC 2.7.11.10]
CCND1 (107537434): G1/S-specific cyclin-D1 [K04503]
INSR (107540632): insulin receptor [K04527; EC 2.7.10.1]
GNB1 (107540160): guanine nucleotide-binding protein G(I)/G(S)/G(T) subunit beta-1 [K04536]
GNB2 (107540939): guanine nucleotide-binding protein G(I)/G(S)/G(T) subunit beta-2 [K04537]
GNB4 (107541113): guanine nucleotide-binding protein subunit beta-4 [K04538]
GNB5 (107546541): guanine nucleotide-binding protein subunit beta-5 [K04539]
GNG3 (107543109): guanine nucleotide-binding protein G(I)/G(S)/G(O) subunit gamma-3 [K04540]
GNG4 (107527185): guanine nucleotide-binding protein G(I)/G(S)/G(O) subunit gamma-4 [K04541]
GNG5 (107543194): guanine nucleotide-binding protein G(I)/G(S)/G(O) subunit gamma-5 [K04542]
GNG7 (107534609): guanine nucleotide-binding protein G(I)/G(S)/G(O) subunit gamma-7 [K04543]
GNG8 (107536795): guanine nucleotide-binding protein G(I)/G(S)/G(O) subunit gamma-8 [K04544]
GNG10 (107537622): guanine nucleotide-binding protein G(I)/G(S)/G(O) subunit gamma-10-like [K04545]
107541861: guanine nucleotide-binding protein G(I)/G(S)/G(O) subunit gamma-10 [K04545]
GNG11 (107541673): guanine nucleotide-binding protein G(I)/G(S)/G(O) subunit gamma-11 [K04546]
GNG13 (107533363): guanine nucleotide-binding protein G(I)/G(S)/G(O) subunit gamma-13 [K04547]
GNGT1 (107541750): guanine nucleotide-binding protein G(T) subunit gamma-T1 [K04548]
GNGT2 (107539173): guanine nucleotide-binding protein G(I)/G(S)/G(O) subunit gamma-T2 [K04549]
BCL2L1 (107527777): bcl-2-like protein 1 [K04570]
THBS4 (107535067): thrombospondin-4 [K04659]
COMP (107535388): cartilage oligomeric matrix protein [K04659]
THBS2 (107537025): thrombospondin-2 [K04659]
THBS3 (107543851): thrombospondin-3 isoform X1 [K04659]
RPS6KB1 (107530082): ribosomal protein S6 kinase beta-1 isoform X1 [K04688; EC 2.7.11.1]
RPS6KB2 (107537414): ribosomal protein S6 kinase beta-2 isoform X1 [K04688; EC 2.7.11.1]
RELA (107533544): transcription factor p65 [K04735]
IL3RA (107543962): interleukin-3 receptor subunit alpha [K04737]
IL6R (107543721): interleukin-6 receptor subunit alpha [K05055]
OSMR (107545740): oncostatin-M-specific receptor subunit beta [K05057]
CSF3R (107542574): granulocyte colony-stimulating factor receptor [K05061]
IL2RA (107542420): interleukin-2 receptor subunit alpha [K05068]
IL2RB (107545294): interleukin-2 receptor subunit beta [K05069]
IL2RG (107532895): cytokine receptor common subunit gamma isoform X1 [K05070]
107539670: interleukin 4 receptor [K05071]
IL4R (107544754): interleukin 4 receptor [K05071]
IL7R (107546370): interleukin-7 receptor subunit alpha [K05072]
EPOR (107533235): erythropoietin receptor [K05079]
GHR (107545625): growth hormone receptor [K05080]
PRLR (107546187): prolactin receptor [K05081]
ERBB2 (107529006): receptor tyrosine-protein kinase erbB-2 [K05083; EC 2.7.10.1]
ERBB3 (107546211): receptor tyrosine-protein kinase erbB-3 [K05084; EC 2.7.10.1]
ERBB4 (107524731): receptor tyrosine-protein kinase erbB-4 [K05085; EC 2.7.10.1]
IGF1R (107527774): insulin-like growth factor 1 receptor isoform X1 [K05087; EC 2.7.10.1]
PDGFRB (107535230): platelet-derived growth factor receptor beta isoform X1 [K05089; EC 2.7.10.1]
CSF1R (107535231): macrophage colony-stimulating factor 1 receptor [K05090; EC 2.7.10.1]
KIT (107532733): mast/stem cell growth factor receptor Kit isoform X1 [K05091; EC 2.7.10.1]
FLT3 (107534352): receptor-type tyrosine-protein kinase FLT3 [K05092; EC 2.7.10.1]
FGFR2 (107532684): fibroblast growth factor receptor 2 isoform X1 [K05093; EC 2.7.10.1]
FGFR3 (107524118): fibroblast growth factor receptor 3 [K05094; EC 2.7.10.1]
FGFR4 (107529769): fibroblast growth factor receptor 4 [K05095; EC 2.7.10.1]
FLT1 (107534361): vascular endothelial growth factor receptor 1 [K05096; EC 2.7.10.1]
FLT4 (107528437): vascular endothelial growth factor receptor 3 [K05097; EC 2.7.10.1]
KDR (107532764): vascular endothelial growth factor receptor 2 isoform X1 [K05098; EC 2.7.10.1]
MET (107528536): hepatocyte growth factor receptor [K05099; EC 2.7.10.1]
EPHA2 (107541918): ephrin type-A receptor 2 [K05103; EC 2.7.10.1]
TEK (107543094): angiopoietin-1 receptor [K05121; EC 2.7.10.1]
RET (107532547): proto-oncogene tyrosine-protein kinase receptor Ret [K05126; EC 2.7.10.1]
IFNAR1 (107537477): interferon alpha/beta receptor 1 [K05130]
IL6 (107540295): interleukin-6 [K05405]
IFNB1 (107531433): interferon beta [K05415]
OSM (107526227): oncostatin-M [K05418]
CSF3 (107528961): granulocyte colony-stimulating factor [K05423]
IL2 (107529760): interleukin-2 [K05429]
IL4 (107525027): interleukin-4 [K05430]
IL7 (107539481): interleukin-7 [K05431]
EPO (107540896): erythropoietin isoform X1 [K05437]
107531064: somatotropin-like [K05438]
PRL (107533698): prolactin isoform X1 [K05439]
VEGFA (107536886): vascular endothelial growth factor A isoform X1 [K05448]
VEGFD (107529497): vascular endothelial growth factor D [K05449]
VEGFC (107541939): vascular endothelial growth factor C [K05449]
PDGFC (107527538): platelet-derived growth factor C isoform X1 [K05450]
PDGFD (107532411): platelet-derived growth factor D isoform X1 [K05450]
GDNF (107545968): glial cell line-derived neurotrophic factor [K05452]
CSF1 (107545236): macrophage colony-stimulating factor 1 [K05453]
FLT3LG (107531799): fms-related tyrosine kinase 3 ligand [K05454]
IGF1 (107545147): insulin-like growth factor I isoform X1 [K05459]
HGF (107527167): hepatocyte growth factor isoform X1 [K05460]
KITLG (107526843): kit ligand isoform X1 [K05461]
EFNA2 (107534535): ephrin-A2 [K05462]
EFNA3 (107543752): ephrin-A3 isoform X1 [K05462]
EFNA1 (107543913): ephrin-A1 [K05462]
EFNA4 (107543917): ephrin-A4 isoform X1 [K05462]
EFNA5 (107544183): ephrin-A5 isoform X1 [K05462]
ANGPT1 (107546022): angiopoietin-1 isoform X1 [K05465]
ANGPT2 (107541961): angiopoietin-2 [K05466]
ANGPT4 (107527767): angiopoietin-4 [K05467]
MAGI2 (107542278): atrophin-1 interacting protein 1 [K05629]
MAGI1 (107545056): membrane-associated guanylate kinase, WW and PDZ domain-containing protein 1 [K05631]
LAMC1 (107546271): laminin subunit gamma-1 [K05635]
LAMB1 (107526620): laminin subunit beta-1 isoform X1 [K05636]
LAMA2 (107530937): laminin subunit alpha-2 [K05637]
LAMA1 (107535878): laminin subunit alpha-1 [K05637]
FN1 (107524737): fibronectin isoform X1 [K05717]
ITGB1 (107525073): integrin beta-1 [K05719]
PTK2 (107533206): focal adhesion kinase 1 isoform X1 [K05725; EC 2.7.10.2]
SYK (107529171): tyrosine-protein kinase SYK isoform X1 [K05855; EC 2.7.10.2]
CREB1 (107524712): cyclic AMP-responsive element-binding protein 1 isoform X1 [K05870]
PKN1 (107542375): serine/threonine-protein kinase N1 isoform X1 [K06071; EC 2.7.11.13]
COL1A1 (107539184): collagen alpha-1(I) chain [K06236]
COL1A2 (107541704): collagen alpha-2(I) chain [K06236]
COL4A3 (107525529): collagen alpha-3(IV) chain [K06237]
COL4A4 (107525530): collagen alpha-4(IV) chain [K06237]
COL4A5 (107526032): collagen alpha-5(IV) chain isoform X1 [K06237]
COL4A6 (107526046): collagen alpha-6(IV) chain [K06237]
COL4A1 (107530382): collagen alpha-1(IV) chain [K06237]
COL4A2 (107530384): collagen alpha-2(IV) chain [K06237]
COL6A3 (107530028): collagen alpha-3(VI) chain isoform X1 [K06238]
COL6A2 (107536231): collagen alpha-2(VI) chain isoform X1 [K06238]
COL6A1 (107536232): collagen alpha-1(VI) chain [K06238]
COL6A5 (107546062): collagen alpha-5(VI) chain [K06238]
107546063: collagen alpha-4(VI) chain-like [K06238]
COL6A6 (107546119): collagen alpha-6(VI) chain [K06238]
LAMA5 (107529572): laminin subunit alpha-5 [K06240]
LAMA3 (107535921): laminin, alpha 3/5 [K06240]
107535922: laminin, alpha 3/5 [K06240]
LAMA4 (107540693): laminin subunit alpha-4 isoform X1 [K06241]
LAMB2 (107529446): laminin subunit beta-2 isoform X1 [K06243]
107529447: laminin, beta 2 [K06243]
LAMB3 (107532931): laminin subunit beta-3 [K06244]
LAMB4 (107526629): LOW QUALITY PROTEIN: laminin subunit beta-4 [K06245]
LAMC2 (107546249): laminin subunit gamma-2 [K06246]
LAMC3 (107524677): laminin subunit gamma-3 [K06247]
CHAD (107529842): chondroadherin [K06248]
RELN (107542305): reelin isoform X1 [K06249; EC 3.4.21.-]
SPP1 (107537117): osteopontin [K06250]
VTN (107528756): vitronectin [K06251]
TNC (107535445): tenascin [K06252]
TNXB (107538944): tenascin-X [K06252]
TNN (107543746): tenascin-N [K06252]
TNR (107543769): tenascin-R [K06252]
IBSP (107537112): bone sialoprotein 2 [K06253]
PDPK1 (107533364): 3-phosphoinositide-dependent protein kinase 1 [K06276; EC 2.7.11.1]
CD19 (107541024): B-lymphocyte antigen CD19 [K06465]
ITGA2B (107528854): integrin alpha-IIb [K06476]
ITGA1 (107526271): integrin alpha-1-like [K06480]
ITGA2 (107527140): integrin alpha-2 [K06481]
ITGA3 (107539175): integrin alpha-3 [K06482]
ITGA4 (107546708): integrin alpha-4 [K06483]
ITGA5 (107541067): integrin alpha-5 [K06484]
ITGA6 (107530895): integrin alpha-6 isoform X1 [K06485]
ITGAV (107536679): integrin alpha-V isoform X1 [K06487]
ITGB3 (107530883): integrin beta-3 [K06493]
ITGB4 (107536630): integrin beta-4 isoform X1 [K06525]
ITGA7 (107538226): integrin alpha-7 isoform X1 [K06583]
ITGA8 (107530252): integrin alpha-8 [K06584]
ITGA10 (107529098): integrin alpha-10 isoform X1 [K06586]
ITGA11 (107525841): integrin alpha-11 isoform X1 [K06587]
ITGB5 (107527350): integrin beta-5 [K06588]
ITGB6 (107523936): integrin beta-6 [K06589]
ITGB7 (107528299): integrin beta-7 [K06590]
ITGB8 (107540309): integrin beta-8 [K06591]
CDKN1B (107525363): cyclin-dependent kinase inhibitor 1B [K06624]
CDKN1A (107545578): cyclin-dependent kinase inhibitor 1 [K06625]
CCNE2 (107534117): G1/S-specific cyclin-E2 [K06626]
CCNE1 (107535865): G1/S-specific cyclin-E1 isoform X1 [K06626]
YWHAE (107535607): 14-3-3 protein epsilon [K06630]
MDM2 (107526860): E3 ubiquitin-protein ligase Mdm2 isoform X1 [K06643; EC 2.3.2.27]
PRKAA2 (107530645): 5'-AMP-activated protein kinase catalytic subunit alpha-2 [K07198; EC 2.7.11.31]
PRKAA1 (107545893): 5'-AMP-activated protein kinase catalytic subunit alpha-1 [K07198; EC 2.7.11.31]
MTOR (107540994): serine/threonine-protein kinase mTOR [K07203; EC 2.7.11.1]
RPTOR (107532063): regulatory-associated protein of mTOR isoform X1 [K07204]
EIF4EBP1 (107535229): eukaryotic translation initiation factor 4E-binding protein 1 [K07205]
TSC1 (107524632): hamartin [K07206]
TSC2 (107533380): tuberin isoform X1 [K07207]
RHEB (107524898): GTP-binding protein Rheb [K07208]
IKBKB (107523913): inhibitor of nuclear factor kappa-B kinase subunit beta isoform X1 [K07209; EC 2.7.11.10]
IKBKG (107544156): NF-kappa-B essential modulator [K07210]
STK11 (107534576): serine/threonine-protein kinase STK11 [K07298; EC 2.7.11.1]
GNB3 (107544078): guanine nucleotide-binding protein G(I)/G(S)/G(T) subunit beta-3 [K07825]
GNG2 (107525867): guanine nucleotide-binding protein G(I)/G(S)/G(O) subunit gamma-2 [K07826]
KRAS (107525258): GTPase KRas [K07827]
NRAS (107545303): GTPase NRas [K07828]
COL9A1 (107523880): collagen alpha-1(IX) chain isoform X1 [K08131]
COL9A3 (107529178): collagen alpha-3(IX) chain isoform X1 [K08131]
COL9A2 (107531189): collagen alpha-2(IX) chain isoform X1 [K08131]
MLST8 (107533377): target of rapamycin complex subunit LST8 isoform X1 [K08266]
DDIT4 (107545800): DNA-damage-inducible transcript 4 [K08270]
LPAR5 (107544026): lysophosphatidic acid receptor 5 [K08390]
RXRA (107524613): retinoic acid receptor RXR-alpha [K08524]
CREB5 (107544390): cyclic AMP-responsive element-binding protein 5 isoform X1 [K09047]
CREB3L3 (107525737): cyclic AMP-responsive element-binding protein 3-like protein 3 isoform X1 [K09048]
CREB3L1 (107530327): cyclic AMP-responsive element-binding protein 3-like protein 1 [K09048]
CREB3L4 (107543873): cyclic AMP-responsive element-binding protein 3-like protein 4 [K09048]
CREB3L2 (107544136): cyclic AMP-responsive element-binding protein 3-like protein 2 isoform X1 [K09048]
CREB3 (107544933): cyclic AMP-responsive element-binding protein 3 [K09048]
ATF6B (107539006): cyclic AMP-dependent transcription factor ATF-6 beta isoform X1 [K09049]
FOXO3 (107540694): forkhead box protein O3 [K09408]
MYB (107530991): transcriptional activator Myb [K09420]
HSP90B1 (107545155): endoplasmin [K09487]
CDC37 (107533299): hsp90 co-chaperone Cdc37 isoform X1 [K09554]
AREG (107534488): amphiregulin [K09782]
EREG (107534497): proepiregulin [K09784]
CCND2 (107538904): G1/S-specific cyclin-D2 isoform X1 [K10151]
CCND3 (107536896): G1/S-specific cyclin-D3 isoform X1 [K10152]
TLR2 (107525584): toll-like receptor 2 [K10159]
TLR4 (107537636): toll-like receptor 4 [K10160]
TCL1A (107528071): T-cell leukemia/lymphoma 1A [K10167]
BRCA1 (107528909): breast cancer type 1 susceptibility protein isoform X1 [K10605; EC 2.3.2.27]
JAK1 (107533604): tyrosine-protein kinase JAK1 [K11217; EC 2.7.10.2]
JAK3 (107535380): tyrosine-protein kinase JAK3 [K11218; EC 2.7.10.2]
PPP2R3C (107526093): serine/threonine-protein phosphatase 2A regulatory subunit B'' subunit gamma isoform X1 [K11583]
PPP2R3B (107545227): serine/threonine-protein phosphatase 2A regulatory subunit B'' subunit beta [K11583]
PPP2R3A (107546091): serine/threonine-protein phosphatase 2A regulatory subunit B'' subunit alpha isoform X1 [K11583]
PPP2R5B (107533585): serine/threonine-protein phosphatase 2A 56 kDa regulatory subunit beta isoform isoform X1 [K11584]
PPP2R5C (107536493): serine/threonine-protein phosphatase 2A 56 kDa regulatory subunit gamma isoform isoform X1 [K11584]
PPP2R5D (107536901): serine/threonine-protein phosphatase 2A 56 kDa regulatory subunit delta isoform [K11584]
PPP2R5A (107542012): serine/threonine-protein phosphatase 2A 56 kDa regulatory subunit alpha isoform [K11584]
PPP2R5E (107545671): serine/threonine-protein phosphatase 2A 56 kDa regulatory subunit epsilon isoform [K11584]
PIK3AP1 (107542514): phosphoinositide 3-kinase adapter protein 1 [K12230]
NTF4 (107531848): neurotrophin-4 [K12457]
NOS3 (107524933): nitric oxide synthase, endothelial [K13242; EC 1.14.13.39]
SGK1 (107530994): serine/threonine-protein kinase Sgk1 isoform X1 [K13302; EC 2.7.11.1]
SGK3 (107532161): serine/threonine-protein kinase Sgk3 isoform X1 [K13304; EC 2.7.11.1]
IGF2 (107539909): insulin-like growth factor II [K13769]
IRS1 (107525521): LOW QUALITY PROTEIN: insulin receptor substrate 1 [K16172]
YWHAZ (107526139): 14-3-3 protein zeta/delta [K16197]
YWHAQ (107526642): 14-3-3 protein theta [K16197]
YWHAB (107530918): 14-3-3 protein beta/alpha [K16197]
YWHAH (107526222): 14-3-3 protein eta [K16198]
YWHAG (107526525): 14-3-3 protein gamma [K16198]
RBL2 (107543484): retinoblastoma-like protein 2 isoform X1 [K16332]
CRTC2 (107543902): CREB-regulated transcription coactivator 2 isoform X1 [K16333]
THEM4 (107540780): acyl-coenzyme A thioesterase THEM4 isoform X1 [K16339; EC 3.1.2.2]
PHLPP2 (107524301): PH domain leucine-rich repeat-containing protein phosphatase 2 [K16340; EC 3.1.3.16]
PHLPP1 (107545410): PH domain leucine-rich repeat-containing protein phosphatase 1 [K16340; EC 3.1.3.16]
BCL2L11 (107539638): bcl-2-like protein 11 isoform X1 [K16341]
MTCP1 (107540225): mature T-cell proliferation-1 type B1 [K16837]
THBS1 (107543012): thrombospondin-1 isoform X1 [K16857]
VEGFB (107539800): vascular endothelial growth factor B isoform X1 [K16858]
PGF (107533829): placenta growth factor isoform X1 [K16859]
PDGFB (107531241): platelet-derived growth factor subunit B [K17386]
FGF1 (107531500): fibroblast growth factor 1 isoform X1 [K18496]
FGF2 (107529795): fibroblast growth factor 2 [K18497]
COL2A1 (107528223): collagen alpha-1(II) chain isoform X1 [K19719]
PIK3CG (107530834): phosphatidylinositol 4,5-bisphosphate 3-kinase catalytic subunit gamma isoform [K21289; EC 2.7.1.153]
PIK3R6 (107544506): phosphoinositide 3-kinase regulatory subunit 6 [K21290]
PIK3R5 (107544531): phosphoinositide 3-kinase regulatory subunit 5 [K21290]
FGF23 (107538868): fibroblast growth factor 23 [K22428]
FGF21 (107531851): fibroblast growth factor 21 [K22429]
FGF19 (107542172): fibroblast growth factor 19 [K22603]
PKN2 (107535768): serine/threonine-protein kinase N2 [K23691; EC 2.7.11.13]
PKN3 (107543647): serine/threonine-protein kinase N3 [K23692; EC 2.7.11.13]
NRTN (107525704): neurturin [K25414]
PSPN (107525679): persephin [K25416]
